A KEGG organism pathway
Organism: Flavobacterium indicum (Prokaryotes > Bacteria > Bacteroidota > Flavobacterium)
Derived from the reference map by orthology, which does not show that the pathway is active here.

## Reaction sequence 1 (genes listed for only part of it)
1. CO2 + D-Ribulose 1,5-bisphosphate => 3-Phospho-D-glycerate. Reaction R00024. No gene is listed for this step.
2. 3-Phospho-D-glycerate => 3-Phospho-D-glyceroyl phosphate. ATP + 3-Phospho-D-glycerate <=> ADP + 3-Phospho-D-glyceroyl phosphate (R01512, EC 2.7.2.3). Catalysed by phosphoglycerate kinase: pgk (KQS_00115).
3. 3-Phospho-D-glyceroyl phosphate => D-Glyceraldehyde 3-phosphate. D-Glyceraldehyde 3-phosphate + Orthophosphate + NAD+ <=> 3-Phospho-D-glyceroyl phosphate + NADH + H+ (R01061, EC 1.2.1.12). Catalysed by glyceraldehyde 3-phosphate dehydrogenase (phosphorylating): gapA3 (KQS_06660), gapA2 (KQS_10220), gapA1 (KQS_10655).
4. D-Glyceraldehyde 3-phosphate <=> Glycerone phosphate (R01015, EC 5.3.1.1). Catalysed by triosephosphate isomerase (TIM): tpiA (KQS_04050).
5. D-Glyceraldehyde 3-phosphate + Glycerone phosphate => D-Fructose 1,6-bisphosphate. D-Fructose 1,6-bisphosphate <=> Glycerone phosphate + D-Glyceraldehyde 3-phosphate (R01068, EC 4.1.2.13). Catalysed by fructose-bisphosphate aldolase, class II: fbaA (KQS_02395).
6. D-Fructose 1,6-bisphosphate => D-Fructose 6-phosphate. D-Fructose 1,6-bisphosphate + H2O <=> D-Fructose 6-phosphate + Orthophosphate (R00762, EC 3.1.3.11). Catalysed by fructose-1,6-bisphosphatase I: fbp (KQS_12135).
7. D-Fructose 6-phosphate + D-Glyceraldehyde 3-phosphate <=> D-Erythrose 4-phosphate + D-Xylulose 5-phosphate (R01067, EC 2.2.1.1). Catalysed by transketolase: tktC (KQS_05255), tktA (KQS_05260).
8. D-Erythrose 4-phosphate + Glycerone phosphate => Sedoheptulose 1,7-bisphosphate. Sedoheptulose 1,7-bisphosphate <=> Glycerone phosphate + D-Erythrose 4-phosphate (R01829, EC 4.1.2.13). Catalysed by fructose-bisphosphate aldolase, class II: fbaA.
9. From the product of step 7: D-Erythrose 4-phosphate + D-Fructose 6-phosphate => Sedoheptulose 7-phosphate + D-Glyceraldehyde 3-phosphate. Sedoheptulose 7-phosphate + D-Glyceraldehyde 3-phosphate <=> D-Erythrose 4-phosphate + D-Fructose 6-phosphate (R08575, EC 2.2.1.2). Catalysed by transaldolase: tal (KQS_06110).
10. From the product of step 8: Sedoheptulose 1,7-bisphosphate => Sedoheptulose 7-phosphate. Reaction R01845. No gene is listed for this step.
11. Sedoheptulose 7-phosphate + D-Glyceraldehyde 3-phosphate <=> D-Ribose 5-phosphate + D-Xylulose 5-phosphate (R01641, EC 2.2.1.1). Catalysed by transketolase: tktC, tktA.
12. D-Ribose 5-phosphate <=> D-Ribulose 5-phosphate (R01056, EC 5.3.1.6). Catalysed by ribose 5-phosphate isomerase B: rpiB (KQS_13940).
13. From the product of step 11: D-Xylulose 5-phosphate => D-Ribulose 5-phosphate. D-Ribulose 5-phosphate <=> D-Xylulose 5-phosphate (R01529, EC 5.1.3.1). Catalysed by ribulose-phosphate 3-epimerase: rpe (KQS_11495).
14. D-Ribulose 5-phosphate => D-Ribulose 1,5-bisphosphate. Reaction R01523. No gene is listed for this step.

## Further reactions
Oxaloacetate => (S)-Malate. (S)-Malate + NAD+ <=> Oxaloacetate + NADH + H+ (R00342, EC 1.1.1.37). Catalysed by malate dehydrogenase: mdh (KQS_07850).
Oxaloacetate => Phosphoenolpyruvate. ATP + Oxaloacetate <=> ADP + Phosphoenolpyruvate + CO2 (R00341, EC 4.1.1.49). Catalysed by phosphoenolpyruvate carboxykinase (ATP): pckA (KQS_13200).
(S)-Malate <=> Pyruvate + CO2. (S)-Malate + NADP+ <=> Pyruvate + CO2 + NADPH + H+ (R00216, EC 1.1.1.40). Catalysed by malate dehydrogenase (oxaloacetate-decarboxylating)(NADP+): maeB (KQS_01770).

This pathway is Carbon fixation in photosynthetic organisms - Flavobacterium indicum.
KEGG pathway fin00710
Class: Metabolism > Energy metabolism
